Organism: Prunus avium
Source: SweetcherryCyc enzyme list, placed on PMN pathways by enzyme name (computationally predicted pathway/genome database)

Steps:
1. dioxygen + α-linolenate => 13(S)-HPOTE (EC 1.13.11.12)
   enzyme: linolenate 13S-lipoxygenase, encoded by PAV_SC0005842.1_G020.1.MK, PAV_SC0001040.1_G230.1.BR, PAV_SC0001040.1_G410.1.MK, PAV_SC0001040.1_G430.1.MK, PAV_SC0001040.1_G440.1.MK, PAV_SC0001040.1_G480.1.MK, PAV_SC0001305.1_G640.1.MK, PAV_SC0001580.1_G270.1.MK, PAV_SC0000351.1_G320.1.MK
2. 13(S)-HPOTE => (9Z)-12-oxo-dodec-9-enoate + (Z)-3-hexanal (EC 4.2.1.M19, 4.2.1.M17)
   enzyme: 13-HPOTE lyase, encoded by PAV_SC0001077.1_G400.1.MK
3. (Z)-3-hexanal => (E)-2-hexenal (spontaneous)
4. (E)-2-hexenal + NADPH + H+ => (E)-2-hexenol + NADP+ (EC 1.1.1.2)
   enzyme: trans-2-hexenal reductase, encoded by PAV_SC0000675.1_G660.1.BR, PAV_SC0000700.1_G430.1.MK, PAV_SC0000926.1_G180.1.BR, PAV_SC0000955.1_G010.1.MK, PAV_SC0000955.1_G050.1.MK, PAV_SC0000955.1_G070.1.MK, PAV_SC0000955.1_G080.1.MK, PAV_SC0001280.1_G010.1.MK, PAV_SC0001280.1_G020.1.MK, PAV_SC0001778.1_G010.1.BR, PAV_SC0002271.1_G330.1.MK
5. (Z)-3-hexanal + NADH + H+ => (Z)-hex-3-en-ol + NAD+
   no enzyme is linked to this step in the database
   follows step 2
6. acetyl-CoA + (Z)-hex-3-en-ol => (3Z)-hex-3-en-1-yl acetate + coenzyme A (EC 2.3.1.195)
   no enzyme is linked to this step in the database
7. linoleate + dioxygen => (13S)-HPODE (EC 1.13.11.12)
   enzyme: linoleate 13S-lipoxygenase, encoded by PAV_SC0005842.1_G020.1.MK, PAV_SC0001040.1_G230.1.BR, PAV_SC0001040.1_G410.1.MK, PAV_SC0001040.1_G430.1.MK, PAV_SC0001040.1_G440.1.MK, PAV_SC0001040.1_G480.1.MK, PAV_SC0001305.1_G640.1.MK, PAV_SC0001580.1_G270.1.MK, PAV_SC0000351.1_G320.1.MK
8. (13S)-HPODE => (9Z)-12-oxo-dodec-9-enoate + 1-hexanal (EC 4.2.1.M19, 4.2.1.M17)
   enzyme: 13-HPODE lyase, encoded by PAV_SC0001077.1_G400.1.MK
9. (9Z)-12-oxo-dodec-9-enoate => traumatin
   no enzyme is linked to this step in the database
   follows step 2

Genes (21): PAV_SC0005842.1_G020.1.MK, PAV_SC0001040.1_G230.1.BR, PAV_SC0001040.1_G410.1.MK, PAV_SC0001040.1_G430.1.MK, PAV_SC0001040.1_G440.1.MK, PAV_SC0001040.1_G480.1.MK, PAV_SC0001305.1_G640.1.MK, PAV_SC0001580.1_G270.1.MK, PAV_SC0000351.1_G320.1.MK, HPL1, PAV_SC0000675.1_G660.1.BR, PAV_SC0000700.1_G430.1.MK, PAV_SC0000926.1_G180.1.BR, PAV_SC0000955.1_G010.1.MK, PAV_SC0000955.1_G050.1.MK, PAV_SC0000955.1_G070.1.MK, PAV_SC0000955.1_G080.1.MK, PAV_SC0001280.1_G010.1.MK, PAV_SC0001280.1_G020.1.MK, PAV_SC0001778.1_G010.1.BR, PAV_SC0002271.1_G330.1.MK

The pathway described above is: traumatin and (Z)-3-hexen-1-yl acetate biosynthesis

Identifier: PWY-5410
Synonyms: 13-lipoxygenase and 13-hydroperoxide lyase pathway; 13-LOX and 13-HPL pathway
Pathway class: Fatty Acid Derivative Biosynthesis
Evidence in the reference record: experimental
References: PMID 1221977, 11828481, 7567995, 9701595

Summary (from the reference record of this pathway):
Lipoxygenases (LOX) are ubiquitous enzymes in eukaryotes. Depending on the positional specificities, they are further classified as 9-LOX and 13-LOX, converting poly unsaturated fatty acids to 9-hydroperoxides and 13-hydroperoxides, respectively. In plants, most reported LOXs are 13-LOXs, which is important in the biosynthesis of the plant hormone jasmonic acid (jasmonic acid biosynthesis). The hydroperoxide intermediates can be converted to aldehydes and oxoacids by hydroperoxide lyases (HPL). HPLs are divided into two groups, 9-HPL and 13-HPL, depending on their substrate preferences, either being 9-hydroperoxides, or 13-hydroperoxides. 13-HPL activity has been detected in many plants. It leads to the biosynthesis of the regulatory molecule traumatin (12-oxo-trans-10-dodecenoate). In addition, the aldehydes and alcohols produced by 13-HPL give the flavors and tastes to plants, such as the cucumber odor.
